Ubiquinone biosynthesis in Elstera cyanobacteriorum

Class: Cofactor biosynthesis. Proteins placed by automatic annotation (unreviewed entries).

Member: 4-hydroxybenzoate polyprenyltransferase (EC 2.5.1.39). Genes: ubiA (CHR90_14485, A0A255XMG5)
  all-trans-octaprenyl diphosphate + 4-hydroxybenzoate = 4-hydroxy-3-(all-trans-octaprenyl)benzoate + diphosphate [RHEA:27782]
Member: 2-methoxy-6-polyprenyl-1,4-benzoquinol methylase (EC 2.1.1.201); demethylmenaquinone methyltransferase (EC 2.1.1.163). Genes: ubiE (CHR90_07690, A0A255XQR6)
  a 2-methoxy-6-(all-trans-polyprenyl)benzene-1,4-diol + S-adenosyl-L-methionine = a 5-methoxy-2-methyl-3-(all-trans-polyprenyl)benzene-1,4-diol + S-adenosyl-L-homocysteine + H(+) [RHEA:28286]
  a 2-demethylmenaquinol + S-adenosyl-L-methionine = a menaquinol + S-adenosyl-L-homocysteine + H(+) [RHEA:42640]
Member: 3-demethylubiquinol 3-O-methyltransferase (EC 2.1.1.64); 2-polyprenyl-6-hydroxyphenol methylase (EC 2.1.1.222). Genes: ubiG (CHR90_13325, A0A255XLW7)
  a 3-demethylubiquinol + S-adenosyl-L-methionine = a ubiquinol + S-adenosyl-L-homocysteine + H(+) [RHEA:44380]
  a 3-(all-trans-polyprenyl)benzene-1,2-diol + S-adenosyl-L-methionine = a 2-methoxy-6-(all-trans-polyprenyl)phenol + S-adenosyl-L-homocysteine + H(+) [RHEA:31411]
Member: 3-demethoxyubiquinol 3-hydroxylase (EC 1.14.99.60). Genes: coq7 (CHR90_06765, A0A255XS31)
  a 5-methoxy-2-methyl-3-(all-trans-polyprenyl)benzene-1,4-diol + AH2 + O2 = a 3-demethylubiquinol + A + H2O [RHEA:50908]
Other members. Genes: CHR90_16535 (A0A255XI78), ubiV (CHR90_07495, A0A255XQJ6), ubiU (CHR90_07490, A0A255XQK1)
